alpha-Linolenic acid metabolism in Hungatella effluvii (metagenomic species pangenome msp_0024)
Subsystem of Gut microbiome atlas model msp_0024, a genome-scale metabolic model of Hungatella effluvii (metagenomic species pangenome msp_0024). It holds 6 reactions.
The model file names no subsystems; reactions are grouped by the subsystem or pathway that their identifiers have in BiGG, VMH, KEGG or MetaCyc, so a group may be only a fragment of its pathway.

1. rxn07680, EC 1.1.1.35, 1.1.1.211
   NADH + H+ + 3-Oxo-OPC8-CoA => NAD + 3-Hydroxy-OPC8-CoA  (cytosol)

2. rxn07681, EC 2.3.1.16
   CoA + 3-Oxo-OPC8-CoA => Acetyl-CoA + OPC6-CoA  (cytosol)

3. rxn07684, EC 1.1.1.35, 1.1.1.211
   NADH + H+ + 3-Oxo-OPC6-CoA => NAD + 3-Hydroxy-OPC6-CoA  (cytosol)

4. rxn07685, EC 2.3.1.16
   CoA + 3-Oxo-OPC6-CoA => Acetyl-CoA + OPC4-CoA  (cytosol)

5. rxn07688, EC 1.1.1.35, 1.1.1.211
   NADH + H+ + 3-Oxo-OPC4-CoA => NAD + 3-Hydroxy-OPC4-CoA  (cytosol)

6. rxn07689, EC 2.3.1.16
   CoA + 3-Oxo-OPC4-CoA => Acetyl-CoA + (+)-7-Isojasmonic acid CoA  (cytosol)